Pathway: Butanoate metabolism - Methanosarcina lacustris
KEGG pathway mls00650
Organism: Methanosarcina lacustris (Prokaryotes > Archaea > Methanobacteriota > Methanosarcina)
Genes are placed on KEGG's reference pathway by orthology. The organism may not use every step.
Class: Metabolism > Carbohydrate metabolism

[GABA (gamma-Aminobutyrate) shunt (module M00027, partly present)]
1. L-Glutamate => 4-Aminobutanoate. Reaction R00261. No gene is listed for this step.
2. 4-Aminobutanoate <=> Succinate semialdehyde. 4-Aminobutanoate + 2-Oxoglutarate <=> Succinate semialdehyde + L-Glutamate (R01648, EC 2.6.1.19). Catalysed by 4-aminobutyrate aminotransferase: MSLAZ_1610.
3. Succinate semialdehyde => Succinate. Succinate semialdehyde + NAD+ + H2O <=> Succinate + NADH + H+ (R00713, EC 1.2.1.16). Catalysed by succinate-semialdehyde dehydrogenase / glutarate-semialdehyde dehydrogenase: MSLAZ_0674. Alternatively: Succinate semialdehyde + NADP+ + H2O <=> Succinate + NADPH + H+ (R00714, EC 1.2.1.16, 1.2.1.79). Catalysed by succinate-semialdehyde dehydrogenase / glutarate-semialdehyde dehydrogenase: MSLAZ_0674.

[Further reactions]
* Acetyl-CoA <=> Acetoacetyl-CoA. 2 Acetyl-CoA <=> CoA + Acetoacetyl-CoA (R00238, EC 2.3.1.9). Catalysed by acetyl-CoA C-acetyltransferase: MSLAZ_0519.
* Acetoacetyl-CoA + Acetyl-CoA => (S)-3-Hydroxy-3-methylglutaryl-CoA. (S)-3-Hydroxy-3-methylglutaryl-CoA + CoA <=> Acetyl-CoA + H2O + Acetoacetyl-CoA (R01978, EC 2.3.3.10). Catalysed by hydroxymethylglutaryl-CoA synthase: MSLAZ_0520.
* Acetone <=> Propan-2-ol. Acetone + NADPH + H+ <=> Propan-2-ol + NADP+ (R01550, EC 1.1.1.80). Catalysed by isopropanol dehydrogenase (NADP+): MSLAZ_1208.
* Pyruvate => (S)-2-Acetolactate. (S)-2-Acetolactate + CO2 <=> 2 Pyruvate (R00226, EC 2.2.1.6). Catalysed by acetolactate synthase I/II/III large subunit: MSLAZ_0673, MSLAZ_2466; acetolactate synthase I/III small subunit: MSLAZ_2465.
* (S)-2-Acetolactate => (R)-Acetoin. (S)-2-Acetolactate <=> (R)-Acetoin + CO2 (R02948, EC 4.1.1.5). Catalysed by acetolactate decarboxylase: MSLAZ_2224.
* Pyruvate => Acetyl-CoA. 2 Reduced ferredoxin + Acetyl-CoA + CO2 + 2 H+ <=> 2 Oxidized ferredoxin + Pyruvate + CoA (R01196, EC 1.2.7.1, 1.2.7.11). Catalysed by pyruvate ferredoxin oxidoreductase alpha subunit: MSLAZ_3112; pyruvate ferredoxin oxidoreductase beta subunit: MSLAZ_3111; pyruvate ferredoxin oxidoreductase delta subunit: MSLAZ_3113; pyruvate ferredoxin oxidoreductase gamma subunit: MSLAZ_3114; 2-oxoglutarate/2-oxoacid ferredoxin oxidoreductase subunit alpha: MSLAZ_2111; 2-oxoglutarate/2-oxoacid ferredoxin oxidoreductase subunit beta: MSLAZ_2110.

[Compounds on the reference map, across all species]
Pyruvate; Acetyl-CoA; L-Glutamate; 2-Oxoglutarate; Succinate; Succinyl-CoA; Fumarate; Methanol; Butanoyl-CoA; Acetoacetate; Acetone; Succinate semialdehyde; Butanoic acid; Acetoacetyl-CoA; 4-Aminobutanoate; (S)-3-Hydroxy-3-methylglutaryl-CoA; (R)-Malate; Diacetyl; (R)-Acetoin; Crotonoyl-CoA; 4-Hydroxybutanoic acid; (R)-3-Hydroxybutanoate; (S)-3-Hydroxybutanoyl-CoA; Maleic acid; Butanal; (S)-Acetoin; Propan-2-ol; Vinylacetyl-CoA; Glutaconyl-1-CoA; Butanoylphosphate; 2-Hydroxyglutarate; (R,R)-Butane-2,3-diol; (S,S)-Butane-2,3-diol; 2-Hydroxyglutaryl-CoA; (R)-3-Hydroxybutanoyl-CoA; (R)-3-((R)-3-Hydroxybutanoyloxy)butanoate; (S)-2-Acetolactate; 1-Butanol; Poly-beta-hydroxybutyrate; 3-Butynoate; 3-Butyn-1-al; 3-Butyn-1-ol; 4-Hydroxybutyryl-CoA; Methyl acetate; meso-2,3-Butanediol; Propane; Butane

[Related pathways]
* Glycolysis / Gluconeogenesis; Citrate cycle (TCA cycle); Alanine, aspartate and glutamate metabolism; Arginine and proline metabolism; Pyruvate metabolism; Vitamin B6 metabolism
